Entner-Doudoroff pathway in Nocardioides panaciterrulae

Class: Carbohydrate metabolism. Proteins placed by automatic annotation (unreviewed entries).

Member: phosphogluconate dehydratase (EC 4.2.1.12). Genes: edd (BJZ21_003490, A0A7Y9E9D1)
  6-phospho-D-gluconate = 2-dehydro-3-deoxy-6-phospho-D-gluconate + H2O [RHEA:17277]
